Organism: Agreia COWG, genome GCF_904528075.1 (Actinomycetota); 1 of 12 orthologous groups of one pathway present.

- RluA, 23S rRNA- or tRNA-specific pseudouridine synthase RluA (COG0564; EC 5.4.99.28;EC 5.4.99.29): AGREI_RS06890 (WP_202566961.1, 307 aa)
Not found in this genome: RlmE (COG0293), RlmF (COG3129), RlmH (COG1576), RlmJ (COG2961), RlmK (COG1092), RlmL (COG0116), RlmM (COG2933), RlmN (COG0820), RlhA (COG0826), MrnC (COG1939), YhaM (COG3481)

Pathway or system: 23S rRNA modification.
